Cationic antimicrobial peptide (CAMP) resistance - Sphaerospermopsis kisseleviana
KEGG pathway skv01503
Organism: Sphaerospermopsis kisseleviana (Prokaryotes > Bacteria > Cyanobacteriota > Sphaerospermopsis)
Derived from the reference map by orthology, which does not show that the pathway is active here.
Only part of this genome's gene assignments is listed here.
Class: Human Diseases > Drug resistance: antimicrobial

[Interactions and regulation (reference wiring, genes placed by orthology)]
  NIES73_30840 [lpxA] activates KDO2-lipid A.

[Genes]
  NIES73_30840: acyl-[acyl-carrier-protein]--UDP-N-acetylglucosamine O-acyltransferase [K00677; EC 2.3.1.129]
  NIES73_02890: cell wall hydrolase\/autolysin [K01448; EC 3.5.1.28]
  NIES73_06000: N-acetylmuramoyl-L-alanine amidase [K01448; EC 3.5.1.28]
  NIES73_06010: N-acetylmuramoyl-L-alanine amidase [K01448; EC 3.5.1.28]
  NIES73_42430: cell wall hydrolase\/autolysin [K01448; EC 3.5.1.28]
  NIES73_11940: RND family efflux transporter MFP subunit [K03585]
  NIES73_19010: peptidyl-prolyl cis-trans isomerase cyclophilin type peptidyl-prolyl cis-trans isomerase [K03767; EC 5.2.1.8]
